Organism: Mus musculus (translated from human by orthology)
Evidence: text mining, prediction, high-throughput screens or automatic expansion of pathway diagrams; not curated as such by hand

Text-mined or predicted regulation:
- Transcription factors without a cited paper, each regulates transcription of [this gene product]: Cebpa, Ctcf, Esr1, Fos, Hnf4a, Stat1, Znf263 [PAZAR, DoRothEA confidence D]; Gata6, Nr1h2 [ReMap, DoRothEA confidence D]; Nfyb [HOCOMOCO, ReMap, DoRothEA confidence C]; Tfap2c [ENCODE-proximal, PAZAR, DoRothEA confidence D]

Target: Dlg3
Identifier: A2BEF2